Aromatic Compound degradation in Vitreoscilla filiformis ATCC 15551
Subsystem of EMBL GEMs Vitreoscilla filiformis ATCC 15551, a genome-scale metabolic model of Vitreoscilla filiformis ATCC 15551. It holds 4 reactions and 1 gene.
The model file names no subsystems; reactions are grouped by the subsystem or pathway that their identifiers have in BiGG, VMH, KEGG or MetaCyc, so a group may be only a fragment of its pathway.

reaction | equation | compartment | EC | gene rule | PMID
BCOALIG: Benzoate CoA ligase | ATP + CoA + 4 H+ + Benzoate -> AMP + Diphosphate + Benzoyl-CoA | cytosol | 6.2.1.25 | WP_089416488.1 | -
BSCT: Benzoylsuccinyl-CoA thiolase | CoA + 4 H+ + O-Succinylbenzoyl-CoA <-> Succinyl-CoA + Benzoyl-CoA | cytosol | - | - | -
SUCBZT2: Succinyl:4-hydroxybenzoate CoA transferase | 4-Hydroxybenzoate + Succinyl-CoA <-> Succinate + 4 hydroxybenoyl CoA | cytosol | - | - | -
BCOALIG2: 4-hydroxybenzoate--coenzyme A ligase | 4-Hydroxybenzoate + ATP + CoA -> AMP + Diphosphate + 4 hydroxybenoyl CoA | cytosol | 6.2.1.27 | WP_089416488.1 | -